Vesicle trafficking > multi-pathway trafficking regulation > vesicle tethering > HOPS/CORVET tethering complexes > CORVET-specific component VPS3
Spirodela polyrhiza, MapMan bin assignment (MapMan store resource 545)

Identifier: 22.5.2.9.7
Parent bin: Vesicle trafficking > multi-pathway trafficking regulation > vesicle tethering > HOPS/CORVET tethering complexes

Genes assigned to this bin (1):
- spipo9g0048300
